Organism: Glycine max
Source: SoyCyc table of 20230103 (computationally predicted pathway/genome database)

Reaction steps:
1. ternatin C5 + 1-O-coumaroyl-β-D-glucose => ternatin C3 + D-glucopyranose (EC 2.3.1.-)
   enzyme: delphinidin 3-(6\"-malonyl)glucoside-3',5'-diglucoside 6\"'-p-coumaroyltransferase, encoded by Glyma.04G046751, Glyma.15G090300, Glyma.13G221900, Glyma.05G085801, Glyma.06G047400, Glyma.06G181700, Glyma.03G070300

Genes (7): Glyma.04G046751, Glyma.15G090300, Glyma.13G221900, Glyma.05G085801, Glyma.06G047400, Glyma.06G181700, Glyma.03G070300

The pathway described above is: ternatin C3 biosynthesis

Identifier: PWY-7280
Pathway class: Anthocyanin Biosynthesis
Linked pathways: ternatin C5 -> ternatin C5 biosynthesis
Expected taxonomic range: Magnoliopsida
Expected taxonomic range: Magnoliopsida
References: PMID 12482461, 14568080, 8991946, 9834153, 20054474

Summary (from the reference record of this pathway):
Ternatins are a group of 15 polyacetylated delphinidin glucosides that confer blue color to the petals of butterfly pea (Clitoria ternatea). The general structure of ternatins consists of malonylated delphinidin 3,3',5'-triglucosides having 3',5'-side chains with alternating D-glucose and p-coumaric acid units of varying lengths [PMID 8991946] [PMID 12482461]. Ternatins are categorized into three major groups, the A, B and D series that are characterized by either two D-glucose attached to the 3' and 5' position of the B-ring (A-series), a D-glucose and an acylated (p-coumaric acid) glucose chain (B-series) or two acylated glucose units (D-series) affixed to this position [PMID 9834153]. The variation of flower color depends on the chemical composition of the involved anthocyanins [PMID 20054474]. The blue flower color of butterfly-pea changes to other hues, such as mauve and white because of the lack of ternatins that contain acylated glucose units and an overall decreased content of anthocyanins [PMID 14568080]. The simplest ternatin is ternatin C5 (see ternatin C5 biosynthesis), which is the starting point for the formation of more complex ternatins, such as ternatin C3 (this pathway) and the most complex ternatin A1 and its intermediates. Ternatin C3 is an intermediate towards the formation of ternatin A1 which is formed through a series of acylation and glucosylation steps, however, the actual sequence and corresponding enzymes of this pathway remain to be characterized. The enzyme catalyzing the acylation of ternatin C5 to form ternatin C3 has been purified and cloned from petals of Clitoria ternatea and shown to belong to the class of serine carboxypeptide like acyltransferases utilizing 1-O-(4-coumaroyl)-β-D-glucose as acyl donor.
